A KEGG organism pathway
Organism: Brucella ceti TE28753-12 (Prokaryotes > Bacteria > Alphaproteobacteria > Brucella)
The steps and any description are KEGG's general ones. This genome's genes are matched to them by orthology.
Only part of this genome's gene assignments is listed here.

Reaction sequence 1:
(1) Acetyl-[acyl-carrier protein] + Malonyl-[acyl-carrier protein] => Acetoacetyl-[acp]. Acetyl-[acyl-carrier protein] + Malonyl-[acyl-carrier protein] <=> Acetoacetyl-[acp] + CO2 + Acyl-carrier protein (R04355, EC 2.3.1.179, 2.3.1.41). Catalysed by 3-oxoacyl-[acyl-carrier-protein] synthase I: V568_102228; 3-oxoacyl-[acyl-carrier-protein] synthase II: V568_101259, V568_101260, V568_101683.
(2) Acetoacetyl-[acp] <=> (3R)-3-Hydroxybutanoyl-[acyl-carrier protein]. (3R)-3-Hydroxybutanoyl-[acyl-carrier protein] + NADP+ <=> Acetoacetyl-[acp] + NADPH + H+ (R04533, EC 1.1.1.100). Catalysed by 3-oxoacyl-[acyl-carrier protein] reductase: V568_101685, V568_200069, fabG (V568_200313), V568_200580, V568_200977.
(3) (3R)-3-Hydroxybutanoyl-[acyl-carrier protein] <=> But-2-enoyl-[acyl-carrier protein]. (3R)-3-Hydroxybutanoyl-[acyl-carrier protein] <=> But-2-enoyl-[acyl-carrier protein] + H2O (R04428, EC 4.2.1.59). Catalysed by 3-hydroxyacyl-[acyl-carrier protein] dehydratase / trans-2-decenoyl-[acyl-carrier protein] isomerase: V568_102227; 3-hydroxyacyl-[acyl-carrier-protein] dehydratase: fabZ (V568_100927).
(4) But-2-enoyl-[acyl-carrier protein] <=> Butyryl-[acp]. Butyryl-[acp] + NAD+ <=> But-2-enoyl-[acyl-carrier protein] + NADH + H+ (R04429, EC 1.3.1.9). Catalysed by enoyl-[acyl-carrier protein] reductase I: V568_101724, V568_102229. Alternatively: Butyryl-[acp] + NADP+ <=> But-2-enoyl-[acyl-carrier protein] + NADPH + H+ (R04430, EC 1.3.1.10). Catalysed by enoyl-[acyl-carrier protein] reductase I: V568_101724, V568_102229.
(5) Butyryl-[acp] + Malonyl-[acyl-carrier protein] => 3-Oxohexanoyl-[acp]. Butyryl-[acp] + Malonyl-[acyl-carrier protein] <=> 3-Oxohexanoyl-[acp] + CO2 + Acyl-carrier protein (R04952, EC 2.3.1.179, 2.3.1.41). Catalysed by 3-oxoacyl-[acyl-carrier-protein] synthase I: V568_102228; 3-oxoacyl-[acyl-carrier-protein] synthase II: V568_101259, V568_101260, V568_101683.
(6) 3-Oxohexanoyl-[acp] <=> (3R)-3-Hydroxyhexanoyl-[acyl-carrier protein]. (3R)-3-Hydroxyhexanoyl-[acyl-carrier protein] + NADP+ <=> 3-Oxohexanoyl-[acp] + NADPH + H+ (R04953, EC 1.1.1.100). Catalysed by 3-oxoacyl-[acyl-carrier protein] reductase: V568_101685, V568_200069, fabG, V568_200580, V568_200977.
(7) (3R)-3-Hydroxyhexanoyl-[acyl-carrier protein] <=> trans-Hex-2-enoyl-[acp]. (3R)-3-Hydroxyhexanoyl-[acyl-carrier protein] <=> trans-Hex-2-enoyl-[acp] + H2O (R04954, EC 4.2.1.59). Catalysed by 3-hydroxyacyl-[acyl-carrier protein] dehydratase / trans-2-decenoyl-[acyl-carrier protein] isomerase: V568_102227; 3-hydroxyacyl-[acyl-carrier-protein] dehydratase: fabZ.
(8) trans-Hex-2-enoyl-[acp] <=> Hexanoyl-[acp]. Hexanoyl-[acp] + NAD+ <=> trans-Hex-2-enoyl-[acp] + NADH + H+ (R04955, EC 1.3.1.9). Catalysed by enoyl-[acyl-carrier protein] reductase I: V568_101724, V568_102229. Alternatively: Hexanoyl-[acp] + NADP+ <=> trans-Hex-2-enoyl-[acp] + NADPH + H+ (R04956, EC 1.3.1.10). Catalysed by enoyl-[acyl-carrier protein] reductase I: V568_101724, V568_102229.
(9) Hexanoyl-[acp] + Malonyl-[acyl-carrier protein] => 3-Oxooctanoyl-[acp]. Hexanoyl-[acp] + Malonyl-[acyl-carrier protein] <=> 3-Oxooctanoyl-[acp] + CO2 + Acyl-carrier protein (R04957, EC 2.3.1.179, 2.3.1.41). Catalysed by 3-oxoacyl-[acyl-carrier-protein] synthase I: V568_102228; 3-oxoacyl-[acyl-carrier-protein] synthase II: V568_101259, V568_101260, V568_101683.
(10) 3-Oxooctanoyl-[acp] <=> (3R)-3-Hydroxyoctanoyl-[acyl-carrier protein]. (3R)-3-Hydroxyoctanoyl-[acyl-carrier protein] + NADP+ <=> 3-Oxooctanoyl-[acp] + NADPH + H+ (R04536, EC 1.1.1.100). Catalysed by 3-oxoacyl-[acyl-carrier protein] reductase: V568_101685, V568_200069, fabG, V568_200580, V568_200977.
(11) (3R)-3-Hydroxyoctanoyl-[acyl-carrier protein] <=> trans-Oct-2-enoyl-[acp]. (3R)-3-Hydroxyoctanoyl-[acyl-carrier protein] <=> trans-Oct-2-enoyl-[acp] + H2O (R04537, EC 4.2.1.59). Catalysed by 3-hydroxyacyl-[acyl-carrier protein] dehydratase / trans-2-decenoyl-[acyl-carrier protein] isomerase: V568_102227; 3-hydroxyacyl-[acyl-carrier-protein] dehydratase: fabZ.
(12) trans-Oct-2-enoyl-[acp] <=> Octanoyl-[acp]. Octanoyl-[acp] + NAD+ <=> trans-Oct-2-enoyl-[acp] + NADH + H+ (R04958, EC 1.3.1.9). Catalysed by enoyl-[acyl-carrier protein] reductase I: V568_101724, V568_102229. Alternatively: Octanoyl-[acp] + NADP+ <=> trans-Oct-2-enoyl-[acp] + NADPH + H+ (R04959, EC 1.3.1.10). Catalysed by enoyl-[acyl-carrier protein] reductase I: V568_101724, V568_102229.
(13) Octanoyl-[acp] + Malonyl-[acyl-carrier protein] => 3-Oxodecanoyl-[acp]. Octanoyl-[acp] + Malonyl-[acyl-carrier protein] <=> 3-Oxodecanoyl-[acp] + CO2 + Acyl-carrier protein (R04960, EC 2.3.1.179, 2.3.1.41). Catalysed by 3-oxoacyl-[acyl-carrier-protein] synthase I: V568_102228; 3-oxoacyl-[acyl-carrier-protein] synthase II: V568_101259, V568_101260, V568_101683.
(14) 3-Oxodecanoyl-[acp] <=> (3R)-3-Hydroxydecanoyl-[acyl-carrier protein]. (3R)-3-Hydroxydecanoyl-[acyl-carrier protein] + NADP+ <=> 3-Oxodecanoyl-[acp] + NADPH (R04534, EC 1.1.1.100). Catalysed by 3-oxoacyl-[acyl-carrier protein] reductase: V568_101685, V568_200069, fabG, V568_200580, V568_200977.
(15) (3R)-3-Hydroxydecanoyl-[acyl-carrier protein] <=> trans-Dec-2-enoyl-[acp]. (3R)-3-Hydroxydecanoyl-[acyl-carrier protein] <=> trans-Dec-2-enoyl-[acp] + H2O (R04535, EC 4.2.1.59). Catalysed by 3-hydroxyacyl-[acyl-carrier protein] dehydratase / trans-2-decenoyl-[acyl-carrier protein] isomerase: V568_102227; 3-hydroxyacyl-[acyl-carrier-protein] dehydratase: fabZ.
(16) trans-Dec-2-enoyl-[acp] <=> Decanoyl-[acp]. Decanoyl-[acp] + NAD+ <=> trans-Dec-2-enoyl-[acp] + NADH + H+ (R04961, EC 1.3.1.9). Catalysed by enoyl-[acyl-carrier protein] reductase I: V568_101724, V568_102229. Alternatively: Decanoyl-[acp] + NADP+ <=> trans-Dec-2-enoyl-[acp] + NADPH + H+ (R04962, EC 1.3.1.10). Catalysed by enoyl-[acyl-carrier protein] reductase I: V568_101724, V568_102229.
(17) Decanoyl-[acp] + Malonyl-[acyl-carrier protein] => 3-Oxododecanoyl-[acp]. Decanoyl-[acp] + Malonyl-[acyl-carrier protein] <=> 3-Oxododecanoyl-[acp] + CO2 + Acyl-carrier protein (R04963, EC 2.3.1.179, 2.3.1.41). Catalysed by 3-oxoacyl-[acyl-carrier-protein] synthase I: V568_102228; 3-oxoacyl-[acyl-carrier-protein] synthase II: V568_101259, V568_101260, V568_101683.
(18) 3-Oxododecanoyl-[acp] <=> (3R)-3-Hydroxydodecanoyl-[acyl-carrier protein]. (3R)-3-Hydroxydodecanoyl-[acyl-carrier protein] + NADP+ <=> 3-Oxododecanoyl-[acp] + NADPH + H+ (R04964, EC 1.1.1.100). Catalysed by 3-oxoacyl-[acyl-carrier protein] reductase: V568_101685, V568_200069, fabG, V568_200580, V568_200977.
(19) (3R)-3-Hydroxydodecanoyl-[acyl-carrier protein] <=> trans-Dodec-2-enoyl-[acp]. (3R)-3-Hydroxydodecanoyl-[acyl-carrier protein] <=> trans-Dodec-2-enoyl-[acp] + H2O (R04965, EC 4.2.1.59). Catalysed by 3-hydroxyacyl-[acyl-carrier protein] dehydratase / trans-2-decenoyl-[acyl-carrier protein] isomerase: V568_102227; 3-hydroxyacyl-[acyl-carrier-protein] dehydratase: fabZ.
(20) trans-Dodec-2-enoyl-[acp] <=> Dodecanoyl-[acyl-carrier protein]. Dodecanoyl-[acyl-carrier protein] + NAD+ <=> trans-Dodec-2-enoyl-[acp] + NADH + H+ (R04724, EC 1.3.1.9). Catalysed by enoyl-[acyl-carrier protein] reductase I: V568_101724, V568_102229. Alternatively: Dodecanoyl-[acyl-carrier protein] + NADP+ <=> trans-Dodec-2-enoyl-[acp] + NADPH + H+ (R04725, EC 1.3.1.10). Catalysed by enoyl-[acyl-carrier protein] reductase I: V568_101724, V568_102229.
(21) Dodecanoyl-[acyl-carrier protein] + Malonyl-[acyl-carrier protein] => 3-Oxotetradecanoyl-[acp]. Dodecanoyl-[acyl-carrier protein] + Malonyl-[acyl-carrier protein] <=> 3-Oxotetradecanoyl-[acp] + CO2 + Acyl-carrier protein (R04726, EC 2.3.1.179, 2.3.1.41). Catalysed by 3-oxoacyl-[acyl-carrier-protein] synthase I: V568_102228; 3-oxoacyl-[acyl-carrier-protein] synthase II: V568_101259, V568_101260, V568_101683.
(22) 3-Oxotetradecanoyl-[acp] <=> (3R)-3-Hydroxytetradecanoyl-[acyl-carrier protein]. (3R)-3-Hydroxytetradecanoyl-[acyl-carrier protein] + NADP+ <=> 3-Oxotetradecanoyl-[acp] + NADPH + H+ (R04566, EC 1.1.1.100). Catalysed by 3-oxoacyl-[acyl-carrier protein] reductase: V568_101685, V568_200069, fabG, V568_200580, V568_200977.
(23) (3R)-3-Hydroxytetradecanoyl-[acyl-carrier protein] <=> trans-Tetradec-2-enoyl-[acp]. (3R)-3-Hydroxytetradecanoyl-[acyl-carrier protein] <=> trans-Tetradec-2-enoyl-[acp] + H2O (R04568, EC 4.2.1.59). Catalysed by 3-hydroxyacyl-[acyl-carrier protein] dehydratase / trans-2-decenoyl-[acyl-carrier protein] isomerase: V568_102227; 3-hydroxyacyl-[acyl-carrier-protein] dehydratase: fabZ.
(24) trans-Tetradec-2-enoyl-[acp] <=> Tetradecanoyl-[acp]. Tetradecanoyl-[acp] + NAD+ <=> trans-Tetradec-2-enoyl-[acp] + NADH + H+ (R04966, EC 1.3.1.9). Catalysed by enoyl-[acyl-carrier protein] reductase I: V568_101724, V568_102229. Alternatively: Tetradecanoyl-[acp] + NADP+ <=> trans-Tetradec-2-enoyl-[acp] + NADPH + H+ (R04967, EC 1.3.1.10). Catalysed by enoyl-[acyl-carrier protein] reductase I: V568_101724, V568_102229.
(25) Tetradecanoyl-[acp] + Malonyl-[acyl-carrier protein] => 3-Oxohexadecanoyl-[acp]. Tetradecanoyl-[acp] + Malonyl-[acyl-carrier protein] <=> 3-Oxohexadecanoyl-[acp] + CO2 + Acyl-carrier protein (R04968, EC 2.3.1.179, 2.3.1.41). Catalysed by 3-oxoacyl-[acyl-carrier-protein] synthase I: V568_102228; 3-oxoacyl-[acyl-carrier-protein] synthase II: V568_101259, V568_101260, V568_101683.
(26) 3-Oxohexadecanoyl-[acp] <=> (3R)-3-Hydroxypalmitoyl-[acyl-carrier protein]. (3R)-3-Hydroxypalmitoyl-[acyl-carrier protein] + NADP+ <=> 3-Oxohexadecanoyl-[acp] + NADPH + H+ (R04543, EC 1.1.1.100). Catalysed by 3-oxoacyl-[acyl-carrier protein] reductase: V568_101685, V568_200069, fabG, V568_200580, V568_200977.
(27) (3R)-3-Hydroxypalmitoyl-[acyl-carrier protein] <=> trans-Hexadec-2-enoyl-[acp]. (3R)-3-Hydroxypalmitoyl-[acyl-carrier protein] <=> trans-Hexadec-2-enoyl-[acp] + H2O (R04544, EC 4.2.1.59). Catalysed by 3-hydroxyacyl-[acyl-carrier protein] dehydratase / trans-2-decenoyl-[acyl-carrier protein] isomerase: V568_102227; 3-hydroxyacyl-[acyl-carrier-protein] dehydratase: fabZ.
(28) trans-Hexadec-2-enoyl-[acp] <=> Hexadecanoyl-[acp]. Hexadecanoyl-[acp] + NAD+ <=> trans-Hexadec-2-enoyl-[acp] + NADH + H+ (R04969, EC 1.3.1.9). Catalysed by enoyl-[acyl-carrier protein] reductase I: V568_101724, V568_102229. Alternatively: Hexadecanoyl-[acp] + NADP+ <=> trans-Hexadec-2-enoyl-[acp] + NADPH + H+ (R04970, EC 1.3.1.10). Catalysed by enoyl-[acyl-carrier protein] reductase I: V568_101724, V568_102229.

Reaction sequence 2 (genes listed for only part of it):
(1) Acetyl-CoA <=> Malonyl-CoA. ATP + Acetyl-CoA + HCO3- <=> ADP + Orthophosphate + Malonyl-CoA (R00742, EC 6.4.1.2). Catalysed by acetyl-CoA carboxylase, biotin carboxylase subunit: V568_101206; acetyl-CoA carboxylase carboxyl transferase subunit beta: V568_102295; acetyl-CoA carboxylase biotin carboxyl carrier protein: V568_101205.
(2) Malonyl-CoA => Malonyl-[acyl-carrier protein]. Malonyl-CoA + Acyl-carrier protein <=> CoA + Malonyl-[acyl-carrier protein] (R01626, EC 2.3.1.39). Catalysed by [acyl-carrier-protein] S-malonyltransferase: V568_101686.
(3) From the substrate of step 1: Acetyl-CoA => Acetyl-[acyl-carrier protein]. Reaction R01624.
(4) Acetyl-[acyl-carrier protein] + Malonyl-[acyl-carrier protein] => Acetoacetyl-[acp]. Reaction R04355 (V568_102228, V568_101259, V568_101260, V568_101683), as in step 1 of reaction sequence 1.
* Alternative to steps 3-4: Acetyl-CoA + Malonyl-[acyl-carrier protein] => Acetoacetyl-[acp]. Acetyl-CoA + Malonyl-[acyl-carrier protein] <=> Acetoacetyl-[acp] + CoA + CO2 (R10707, EC 2.3.1.180). Catalysed by 3-oxoacyl-[acyl-carrier-protein] synthase III: V568_101346, V568_200871.

Further reactions:
* Hexadecanoic acid => Palmitoyl-CoA. ATP + Hexadecanoic acid + CoA <=> AMP + Palmitoyl-CoA + Diphosphate (R01280, EC 6.2.1.3). Catalysed by long-chain-fatty-acid---CoA ligase: V568_101855.
* Acyl-[acyl-carrier protein] + Malonyl-[acyl-carrier protein] => 3-Oxoacyl-[acyl-carrier protein]. Acyl-[acyl-carrier protein] + Malonyl-[acyl-carrier protein] <=> 3-Oxoacyl-[acyl-carrier protein] + CO2 + Acyl-carrier protein (R02768, EC 2.3.1.179, 2.3.1.41). Catalysed by 3-oxoacyl-[acyl-carrier-protein] synthase I: V568_102228; 3-oxoacyl-[acyl-carrier-protein] synthase II: V568_101259, V568_101260, V568_101683.
* 3-Oxoacyl-[acyl-carrier protein] <=> (3R)-3-Hydroxyacyl-[acyl-carrier protein]. (3R)-3-Hydroxyacyl-[acyl-carrier protein] + NADP+ <=> 3-Oxoacyl-[acyl-carrier protein] + NADPH + H+ (R02767, EC 1.1.1.100). Catalysed by 3-oxoacyl-[acyl-carrier protein] reductase: V568_101685, V568_200069, fabG, V568_200580, V568_200977.
* (3R)-3-Hydroxyacyl-[acyl-carrier protein] <=> trans-2,3-Dehydroacyl-[acyl-carrier protein]. (3R)-3-Hydroxyacyl-[acyl-carrier protein] <=> trans-2,3-Dehydroacyl-[acyl-carrier protein] + H2O (R10208, EC 4.2.1.59). Catalysed by 3-hydroxyacyl-[acyl-carrier protein] dehydratase / trans-2-decenoyl-[acyl-carrier protein] isomerase: V568_102227; 3-hydroxyacyl-[acyl-carrier-protein] dehydratase: fabZ.
* trans-2,3-Dehydroacyl-[acyl-carrier protein] <=> Acyl-[acyl-carrier protein]. Acyl-[acyl-carrier protein] + NAD+ <=> trans-2,3-Dehydroacyl-[acyl-carrier protein] + NADH + H+ (R01403, EC 1.3.1.9). Catalysed by enoyl-[acyl-carrier protein] reductase I: V568_101724, V568_102229.
* trans-2,3-Dehydroacyl-[acyl-carrier protein] <=> Acyl-[acyl-carrier protein]. Acyl-[acyl-carrier protein] + NADP+ <=> trans-2,3-Dehydroacyl-[acyl-carrier protein] + NADPH + H+ (R01404, EC 1.3.1.10). Catalysed by enoyl-[acyl-carrier protein] reductase I: V568_101724, V568_102229.
* Hexadecanoyl-[acp] + Malonyl-[acyl-carrier protein] => 3-Oxostearoyl-[acp]. Hexadecanoyl-[acp] + Malonyl-[acyl-carrier protein] <=> 3-Oxostearoyl-[acp] + Acyl-carrier protein + CO2 (R07762, EC 2.3.1.179, 2.3.1.41). Catalysed by 3-oxoacyl-[acyl-carrier-protein] synthase I: V568_102228; 3-oxoacyl-[acyl-carrier-protein] synthase II: V568_101259, V568_101260, V568_101683.
* 3-Oxostearoyl-[acp] <=> (3R)-3-Hydroxyoctadecanoyl-[acyl-carrier protein]. 3-Oxostearoyl-[acp] + NADPH + H+ <=> (3R)-3-Hydroxyoctadecanoyl-[acyl-carrier protein] + NADP+ (R07763, EC 1.1.1.100). Catalysed by 3-oxoacyl-[acyl-carrier protein] reductase: V568_101685, V568_200069, fabG, V568_200580, V568_200977.
* (3R)-3-Hydroxyoctadecanoyl-[acyl-carrier protein] <=> (2E)-Octadecenoyl-[acp]. (3R)-3-Hydroxyoctadecanoyl-[acyl-carrier protein] <=> (2E)-Octadecenoyl-[acp] + H2O (R07764, EC 2.3.1.-, 4.2.1.-). Catalysed by 3-hydroxyacyl-[acyl-carrier-protein] dehydratase: fabZ.
* (2E)-Octadecenoyl-[acp] <=> Octadecanoyl-[acyl-carrier protein]. (2E)-Octadecenoyl-[acp] + NADH + H+ <=> Octadecanoyl-[acyl-carrier protein] + NAD+ (R07765, EC 1.3.1.9). Catalysed by enoyl-[acyl-carrier protein] reductase I: V568_101724, V568_102229.
* trans-Dec-2-enoyl-[acp] <=> cis-Dec-3-enoyl-[acp] (R07639, EC 5.3.3.14). Catalysed by 3-hydroxyacyl-[acyl-carrier protein] dehydratase / trans-2-decenoyl-[acyl-carrier protein] isomerase: V568_102227.
* Long-chain fatty acid => Long-chain acyl-CoA. ATP + Long-chain fatty acid + CoA <=> AMP + Diphosphate + Long-chain acyl-CoA (R00390, EC 6.2.1.3). Catalysed by long-chain-fatty-acid---CoA ligase: V568_101855.

The pathway described above: Fatty acid biosynthesis - Brucella ceti TE28753-12
KEGG pathway bcee00061
Class: Metabolism > Lipid metabolism

Modules complete in this genome:
* beta-Oxidation, acyl-CoA synthesis (M00086)
* Fatty acid biosynthesis, elongation (M00083)
